Organism: Physcomitrium patens
Source: MapMan bin assignment (MapMan store resource 542)

Component (1):
pp3c18_17380v3.1

Component (2):
pp3c16_16070v3.1, pp3c6_26530v3.1

Component (2):
pp3c11_25990v3.1, pp3c7_520v3.1

Component (3):
pp3c20_18180v3.1, pp3c25_9390v3.1, pp3c9_3580v3.1

Component (2):
pp3c11_2970v3.1, pp3c7_21050v3.1

Component (2):
pp3c16_16960v3.1, pp3c27_2640v3.1

Component (2):
pp3c18_13650v3.1, pp3c26_11210v3.1

MapMan bin: Protein homeostasis > ubiquitin-proteasome system > 26S proteasome > 20S core particle > beta-type components
Identifier: 19.2.5.1.2
Parent bin: Protein homeostasis > ubiquitin-proteasome system > 26S proteasome > 20S core particle
Child terms with annotated genes: Protein homeostasis > ubiquitin-proteasome system > 26S proteasome > 20S core particle > beta-type components > component beta type-1 (1); Protein homeostasis > ubiquitin-proteasome system > 26S proteasome > 20S core particle > beta-type components > component beta type-2 (2); Protein homeostasis > ubiquitin-proteasome system > 26S proteasome > 20S core particle > beta-type components > component beta type-3 (2); Protein homeostasis > ubiquitin-proteasome system > 26S proteasome > 20S core particle > beta-type components > component beta type-4 (3); Protein homeostasis > ubiquitin-proteasome system > 26S proteasome > 20S core particle > beta-type components > component beta type-5 (2); Protein homeostasis > ubiquitin-proteasome system > 26S proteasome > 20S core particle > beta-type components > component beta type-6 (2); Protein homeostasis > ubiquitin-proteasome system > 26S proteasome > 20S core particle > beta-type components > component beta type-7 (2)
